Chromatin organisation > DNA methylation > ROS1-mediated DNA demethylation > ROS1-recruitment complex > transposon-derived factor HDP1
Physcomitrium patens, MapMan bin assignment (MapMan store resource 542)

Identifier: 12.5.3.2.4
Parent bin: Chromatin organisation > DNA methylation > ROS1-mediated DNA demethylation > ROS1-recruitment complex

Genes assigned to this bin (1):
- pp3c2_30140v3.1
